Cobalamine/B12 biosynthesis in Anaerobacillus isosaccharinicus NB2006

Genome GCF_001866075.3 (Bacilli); 8 of 24 orthologous groups present.

- CysG, Uroporphyrinogen-III C-methyltransferase (COG0007; EC 2.1.1.107): AWH56_RS24035 (WP_182080780.1, 482 aa)
  uroporphyrinogen III + 2 S-adenosyl-L-methionine = precorrin-2 + 2 S-adenosyl-L-homocysteine + H(+)
- PduO, Cob(II)alamin adenosyltransferase (COG2096; EC 2.5.1.17): AWH56_RS25200 (WP_071316891.1, 194 aa)
  (1) 2 cob(II)alamin + reduced [electron-transfer flavoprotein] + 2 ATP = 2 adenosylcob(III)alamin + 2 triphosphate + oxidized [electron-transfer flavoprotein] + 3 H(+). (2) 2 cob(II)yrinate a,c diamide + reduced [electron-transfer flavoprotein] + 2 ATP = 2 adenosylcob(III)yrinate a,c-diamide + 2 triphosphate + oxidized [electron-transfer flavoprotein] + 3 H(+)
- CobQ, Cobyric acid synthase (COG1492; EC 6.3.5.10): AWH56_RS25220 (WP_071316923.1, 507 aa)
  adenosylcob(III)yrinate a,c-diamide + 4 L-glutamine + 4 ATP + 4 H2O = adenosylcob(III)yrate + 4 L-glutamate + 4 ADP + 4 phosphate + 4 H(+)
- CbiB, Cobalamin biosynthesis protein CobD/CbiB (COG1270; EC 6.3.1.10): AWH56_RS25235 (WP_238937930.1, 321 aa)
  (1) (R)-1-aminopropan-2-yl phosphate + adenosylcob(III)yrate + ATP = adenosylcob(III)inamide phosphate + ADP + phosphate + H(+). (2) (R)-1-aminopropan-2-ol + adenosylcob(III)yrate + ATP = adenosylcob(III)inamide + ADP + phosphate + H(+)
- CobU, Adenosyl cobinamide kinase/adenosyl cobinamide phosphate guanylyltransferase (COG2087; EC 2.7.7.62;EC 2.7.1.156): AWH56_RS25205 (WP_071316890.1, 146 aa), AWH56_RS25225 (WP_071316887.1, 198 aa)
  adenosylcob(III)inamide phosphate + GTP + H(+) = adenosylcob(III)inamide-GDP + diphosphate; (1) adenosylcob(III)inamide + GTP = adenosylcob(III)inamide phosphate + GDP + H(+). (2) adenosylcob(III)inamide + ATP = adenosylcob(III)inamide phosphate + ADP + H(+)
- CobS, Cobalamin synthase CobS (adenosylcobinamide-GDP ribazoletransferase) (COG0368; EC 2.7.8.26): AWH56_RS25215 (WP_071316888.1, 265 aa)
  (1) alpha-ribazole + adenosylcob(III)inamide-GDP = adenosylcob(III)alamin + GMP + H(+). (2) alpha-ribazole 5'-phosphate + adenosylcob(III)inamide-GDP = adenosylcob(III)alamin 5'-phosphate + GMP + H(+)
- SirB, Sirohydrochlorin ferrochelatase (COG2138; EC 4.99.1.3): AWH56_RS24030 (WP_182080781.1, 240 aa)
  (1) Co-sirohydrochlorin + 2 H(+) = sirohydrochlorin + Co(2+). (2) Co-precorrin-2 + 3 H(+) = precorrin-2 + Co(2+)
- CbiZ, Adenosylcobinamide hydrolase (COG1865; EC 3.5.1.90): AWH56_RS25240 (WP_071316885.1, 490 aa)
  adenosylcob(III)inamide + H2O = (R)-1-aminopropan-2-ol + adenosylcob(III)yrate
Not found in this genome: CobF (COG2243), CobJ (COG1010), CobM (COG2875), CobK (COG2099), CobL (COG2241), CobL (COG2242), CobH (COG2082), CobB (COG1797), CobN (COG1429), CobT2 (COG4547), BtuR (COG2109), CobY (COG2266), CbiK (COG4822), CbiG (COG2073), CbiD (COG1903), CobT (COG2038)
